One subsystem of Minicystis-rosea (paromita98/RECONSTRUCTION-OF-GENOME-SCALE-METABOLIC-MODEL), a genome-scale metabolic model of Minicystis rosea: 6 reactions and 4 genes.

1. N6-(1,2-dicarboxyethyl)AMP AMP-lyase (fumarate-forming), EC 4.3.2.2
   Adenylosuccinate <-> AMP + Fumarate  (cytosol)
   Genes: NZ_CP016211_1_10527891_10526605

2. 1-(5'-Phosphoribosyl)-5-amino-4-(N-succinocarboxamide)-imidazole AMP-lyase, EC 4.3.2.2
   SAICAR <-> H+ + Fumarate + AICAR  (cytosol)
   Genes: NZ_CP016211_1_10527891_10526605

3. 10-Formyltetrahydrofolate:5'-phosphoribosyl-5-amino-4-imidazolecarboxamide formyltransferase, EC 2.1.2.3
   10-Formyltetrahydrofolate + AICAR <-> Tetrahydrofolate + FAICAR  (cytosol)
   Genes: NZ_CP016211_1_3219268_3220836

4. IMP 1,2-hydrolase (decyclizing), EC 3.5.4.10
   H2O + IMP <-> FAICAR  (cytosol)
   Genes: NZ_CP016211_1_3219268_3220836

5. NCAIR synthetase and NCAIR mutase
   ATP + H2CO3 + AIR -> H+ + ADP + Phosphate + 5'-Phosphoribosyl-4-carboxy-5-aminoimidazole  (cytosol)
   Genes: NZ_CP016211_1_14554417_14553674

6. 1-(5-Phosphoribosyl)-5-amino-4-carboxyimidazole:L-aspartate ligase (ADP-forming), EC 6.3.2.6
   ATP + L-Aspartate + 5'-Phosphoribosyl-4-carboxy-5-aminoimidazole -> H+ + ADP + Phosphate + SAICAR  (cytosol)
   Genes: NZ_CP016211_1_13139711_13140556

Genes: NZ_CP016211_1_10527891_10526605, NZ_CP016211_1_3219268_3220836, NZ_CP016211_1_13139711_13140556, NZ_CP016211_1_14554417_14553674

Subsystem: inosine-5'-phosphate biosynthesis I